Organism: Fragaria vesca
Source: MapMan bin assignment (PLAZA 5.0)

Genes assigned to this bin (1):
- FvH4_5g17480

MapMan bin: Photosynthesis > photophosphorylation > cytochrome b6/f complex > assembly > assembly factor (DAC)
Identifier: 1.1.2.9.6
Parent bin: Photosynthesis > photophosphorylation > cytochrome b6/f complex > assembly
